DTMP biosynthesis via salvage pathway in Jhaorihella thermophila

Class: Pyrimidine metabolism. Proteins placed by automatic annotation (unreviewed entries).

Sub-pathway: dTMP from thymine
Step 1 of 2: thymidine phosphorylase (EC 2.4.2.4); pyrimidine-nucleoside phosphorylase (EC 2.4.2.2). Genes: deoA (SAMN05421751_105155, A0A1H5V4H7)
  thymidine + phosphate = 2-deoxy-alpha-D-ribose 1-phosphate + thymine [RHEA:16037]
